Nucleotide excision repair - Ogataea parapolymorpha
KEGG pathway opa03420
Organism: Ogataea parapolymorpha (Eukaryotes > Fungi > Ascomycetes > Pichiomycetes)
Genes are placed on KEGG's reference pathway by orthology. The organism may not use every step.
Class: Genetic Information Processing > Replication and repair

Genes
  HPODL_04429: DNA helicase II / ATP-dependent DNA helicase PcrA [K03657; EC 5.6.2.4]
  HPODL_05342: hypothetical protein [K03868; EC 2.3.2.32]
  HPODL_01585: DNA repair protein RAD4 [K10838]
  HPODL_00558: Protein with ubiquitin-like N terminus, recognizes and binds damaged DNA (with Rad4p) [K10839]
  HPODL_01305: DNA excision repair protein ERCC-8 [K10570]
  HPODL_04651: DNA excision repair protein ERCC-6 [K10841]
  HPODL_02586: DNA-directed RNA polymerase II subunit RPB1 [K03006; EC 2.7.7.6]
  HPODL_05238: DNA-directed RNA polymerase II subunit RPB2 [K03010; EC 2.7.7.6]
  HPODL_00231: DNA-directed RNA polymerase II subunit RPB3 [K03011]
  HPODL_01566: RNA polymerase II subunit B32 [K03012]
  HPODL_04000: DNA-directed RNA polymerases I, II, and III subunit RPABC1 [K03013]
  HPODL_03962: subunit common to RNA polymerases I, II, and III [K03014]
  HPODL_03891: DNA-directed RNA polymerase II subunit rpb7 [K03015]
  HPODL_03041: DNA-directed RNA polymerase II subunit H [K03016]
  HPODL_05118: hypothetical protein [K03017]
  HPODL_05102: hypothetical protein [K03007]
  HPODL_04491: RNA polymerase II core subunit [K03008]
  HPODL_01731: Serine/threonine-protein kinase KIN28 [K02202; EC 2.7.11.22, 2.7.11.23]
  HPODL_02425: RNA polymerase II transcription factor B subunit 3 [K10842]
  HPODL_02578: Cyclin associated with protein kinase Kin28p [K06634]
  HPODL_00461: DNA repair helicase RAD25 [K10843; EC 5.6.2.4]
  HPODL_01089: DNA repair helicase RAD3 [K10844; EC 5.6.2.3]
  HPODL_05230: hypothetical protein [K10845]
  HPODL_01026: RNA polymerase II transcription initiation/nucleotide excision repair factor TFIIH, subunit TFB1 [K03141]
  HPODL_03706: Suppressor of stem-loop protein 1 [K03142]
  HPODL_01646: RNA polymerase II transcription initiation/nucleotide excision repair factor TFIIH, subunit TFB4 [K03143]
  HPODL_04144: RNA polymerase II transcription factor B subunit 2 [K03144]
  HPODL_03738: Single-stranded DNA endonuclease, cleaves single-stranded DNA during nucleotide excision repair [K10846]
  HPODL_03131: DNA repair protein RAD14 [K10847]
  HPODL_00221: Subunit of heterotrimeric Replication Protein A (RPA) [K07466]
  HPODL_03073: Replication factor A protein 2 [K10739]
  HPODL_03882: hypothetical protein [K10740]
  HPODL_00021: DNA repair like-protein Rad1 [K10848; EC 3.1.-.-]
  HPODL_00169: DNA excision repair protein ERCC-1 [K10849]
  HPODL_04232: DNA polymerase delta catalytic subunit [K02327; EC 2.7.7.7]
  HPODL_01067: DNA polymerase III (delta) subunit, essential for cell viability [K02328]
  HPODL_02424: hypothetical protein [K03504]
  HPODL_02497: DNA polymerase epsilon catalytic subunit A [K02324; EC 2.7.7.7]
  HPODL_01201: DNA polymerase epsilon subunit 2 [K02325; EC 2.7.7.7]
  HPODL_03329: DNA polymerase epsilon subunit 3 [K02326; EC 2.7.7.7]
  HPODL_03599: DNA polymerase epsilon subunit C [K03506; EC 2.7.7.7]
  HPODL_04911: Proliferating cell nuclear antigen [K04802]
  HPODL_01204: Replication factor C subunit 1 [K10754]
  HPODL_03600: Replication factor C subunit 2 [K10755]
  HPODL_01108: Replication factor C subunit 4 [K10755]
  HPODL_04729: Replication factor C subunit 5 [K10756]
  HPODL_02081: Replication factor C subunit 3 [K10756]
  HPODL_04991: DNA ligase 1 [K10747; EC 6.5.1.1, 6.5.1.6, 6.5.1.7]
